Organism: Tumebacillus flagellatus. Proteins placed by automatic annotation (unreviewed entries).

Sub-pathway: CTP from cytidine
Step 1 of 3: uridine/cytidine kinase (EC 2.7.1.48). Genes: udk (EL26_01150, A0A074LWF3)
  uridine + ATP = UMP + ADP + H(+) [RHEA:16825]
  cytidine + ATP = CMP + ADP + H(+) [RHEA:24674]

Pathway: CTP biosynthesis via salvage pathway (pyrimidine metabolism) in Tumebacillus flagellatus.
